Regulon: MYBR1 targets
Species: Arabidopsis thaliana
Database: PlantRegMap
Transcription factor gene: AT5G67300
Family: MYB
Product: myb domain protein r1
Method: promoter motif matches that lie in conserved elements or pass the FunTFBS conservation filter

Targets with a functional binding site (FunTFBS) (19):
MMP, HCF107, ESP, AT2G30620, AT4G24840, AT5G55132, AT1G77405, GRH1, AT2G23148, AT5G11620, TOC34, AT4G12830, NOXY2, AT5G05010, AT3G05990, PYD2, MYB1, AT5G16650, MAPKKK5

Targets with a motif in a conserved element (125):
AT5G62580, AT5G61540, AT5G03660, WAVH2, AT3G16610, HSP90.1, AT3G21490, AT2G37150, AT5G23170, DFD, CLE2, AT5G11600, AT2G40660, AT1G06480, DAD1, AT4G29260, TRFL1, AT5G10400, VPS46.1, EX1, AT5G61370, AT2G46000, bZIP44, AT5G58750, AT2G25010,
AT2G36710, AT4G13710, KEG, AT2G38330, AT3G09060, AT4G34090, SDG38, CER9, HRD, MYB73, RLP30, AT5G60310, SLK1, AT5G15810, AT4G17280, AT3G10680, OPT1, AT5G14980, AT2G37650, AT5G52882, AT3G49080, AGD11, AT1G75388, RBL5, AT4G35510,
AT4G24780, MIPS1, AT1G21975, AT5G25790, AT2G42320, AT5G52970, AT3G05610, ALDH11A3, MYB70, DAU2, AT5G59990, AT4G32915, AT3G23450, AT3G27270, AT3G61260, AT5G15805, AT1G25240, AT5G65250, AT2G40650, AT4G22380, BRXL4, AT2G17540, AT2G22370, MLO9, EXPA8,
AT3G49100, RALFL4, AT5G16960, AT2G01554, EXPA13, cdc2cAt, AT1G77250, TAP38, AT5G15802, AT1G52630, AT3G15480, AT3G50390, AT3G01270, ATMG01210, AGD5, AT3G60180, ETG1, AT5G55830, PLDALPHA2, ATMPK13, PUP16, AT4G09160, AT1G18990, TUB8, MTM1,
AT1G22960, CINV1, NFU5, ARF2, AT4G22090, AT5G54130, Hsp89.1, ACA4, AT5G10650, NAP7, AT3G49140, SNL4, AT5G06010, LUG, AT4G05080, AT1G09870, AT2G37160, AT1G05920, VPS28-2, SPCH, AT5G41330, KCR1, AT4G21445, AT1G78140, AT3G19320
